Folate biosynthesis in Psychromonas ingrahamii 37

Genome GCF_000015285.1 (Gammaproteobacteria); 8 of 9 orthologous groups present.

- FolE2, GTP cyclohydrolase II (COG1469; EC 3.5.4.16): PING_RS04850 (WP_011769328.1, 306 aa)
- NIF3, GTP cyclohydrolase II (COG0327; EC 3.5.4.16): PING_RS11490 (WP_011770531.1, 251 aa)
- PhoA, Alkaline phosphatase (COG1785; EC 3.1.3.1): PING_RS13570 (WP_011770902.1, 530 aa), PING_RS17595 (WP_011771644.1, 527 aa), PING_RS17600 (WP_011771645.1, 552 aa)
- FolB, Dihydroneopterin aldolase (COG1539; EC 4.1.2.25): PING_RS00920 (WP_011768599.1, 117 aa)
- FolK, 7,8-dihydro-6-hydroxymethylpterin-pyrophosphokinase (COG0801; EC 2.7.6.3): PING_RS00925 (WP_011768600.1, 164 aa), PING_RS03080 (WP_011768994.1, 160 aa)
- FolP, Dihydropteroate synthase (COG0294; EC 2.5.1.15): PING_RS04265 (WP_011769218.1, 277 aa)
- FolC, Folylpolyglutamate synthase/Dihydrofolate synthase (COG0285; EC 6.3.2.12;EC 6.3.2.17): PING_RS10215 (WP_011770296.1, 428 aa)
- FolA, Dihydrofolate reductase (COG0262; EC 1.5.1.3): PING_RS05550 (WP_011769447.1, 163 aa)
Not found in this genome: FolE (COG0302)
